A KEGG organism pathway
Organism: Nipponia nippon (crested ibis) (Eukaryotes > Animals > Birds > other Neoaves)
Projected from a reference pathway through KEGG orthologs, so not all of it need apply to this organism.

Interactions and regulation (reference wiring, genes placed by orthology):
* RFNG/LFNG/MFNG activates and inhibits NOTCH1/NOTCH2.
* NOTCH1/NOTCH2 activates DTX4 group (DTX4, DTX1, DTX2, DTX3L).
* NOTCH1/NOTCH2 is linked to RBPJL/RBPJ via Notch intracellular domain.
* RBPJL/RBPJ induces expression of HES4/HES1/104008935 [HES5], PTCRA, HEY2/HEYL/HEY1 and NRARP.
* RBPJL/RBPJ binds SNW1.
* DLL1/DLL4 activates NOTCH1/NOTCH2.
* JAG1/JAG2 activates and inhibits NOTCH1/NOTCH2.
* ADAM17 activates NOTCH1/NOTCH2.
* NUMB inhibits NOTCH1/NOTCH2.
* ITCH inhibits NOTCH1/NOTCH2 by ubiquitination.
* The complex of 104009096 [APH1]/104015315 [APH1] + PSEN1/PSEN2 + NCSTN activates NOTCH1/NOTCH2.
* The complex of EP300 group (EP300, CREBBP, KAT2A, KAT2B) + MAML3/MAML2/MAML1 activates RBPJL/RBPJ.
* DVL1/DVL3 inhibits NOTCH1/NOTCH2.
* SPEN inhibits RBPJL/RBPJ.
* The complex of HDAC2/HDAC1 + CTBP1/CTBP2/104012039 [CTBP] inhibits RBPJL/RBPJ.
* HES4/HES1 inhibits RBPJL/RBPJ.
* The complex of HDAC2/HDAC1 + TLE1 group (TLE1, TLE6, TLE3, TLE4) inhibits RBPJL/RBPJ.
* The complex of HDAC2/HDAC1 + CIRSR + NCOR2 inhibits RBPJL/RBPJ.
* NRARP inhibits RBPJL/RBPJ.
* ATXN1/ATXN1L inhibits RBPJL/RBPJ.

Genes:
* DLL1 (104018286): delta-like protein 1 [K06051]
* DLL4 (104020455): delta-like protein 4 [K06051]
* JAG1 (104022438): protein jagged-1 [K06052]
* JAG2 (104010149): protein jagged-2 [K21635]
* RFNG (104014390): beta-1,3-N-acetylglucosaminyltransferase radical fringe [K05948; EC 2.4.1.222]
* LFNG (104015089): beta-1,3-N-acetylglucosaminyltransferase lunatic fringe [K05948; EC 2.4.1.222]
* MFNG (104021594): beta-1,3-N-acetylglucosaminyltransferase manic fringe [K05948; EC 2.4.1.222]
* NOTCH1 (104023296): LOW QUALITY PROTEIN: neurogenic locus notch homolog protein 1 [K02599]
* NOTCH2 (104010449): neurogenic locus notch homolog protein 2 [K20994]
* RBPJL (104019999): recombining binding protein suppressor of hairless-like protein [K06053]
* RBPJ (104021065): recombining binding protein suppressor of hairless [K06053]
* HES4 (104009063): transcription factor HES-1-like [K06054]
* HES1 (104015733): LOW QUALITY PROTEIN: transcription factor HES-1 [K06054]
* 104008935: transcription factor HES-5-like [K06055]
* HEY2 (104008911): hairy/enhancer-of-split related with YRPW motif protein 2 [K09091]
* HEYL (104017866): hairy/enhancer-of-split related with YRPW motif-like protein [K09091]
* HEY1 (104018687): hairy/enhancer-of-split related with YRPW motif protein 1 [K09091]
* PTCRA (104015808): pre T-cell antigen receptor alpha [K06056]
* NRARP (104022434): notch-regulated ankyrin repeat-containing protein [K26480]
* DVL1 (104008958): segment polarity protein dishevelled homolog DVL-1 isoform X1 [K02353]
* DVL3 (104015632): segment polarity protein dishevelled homolog DVL-3 [K02353]
* NUMB (104020331): protein numb homolog isoform X1 [K06057]
* ITCH (104019915): E3 ubiquitin-protein ligase Itchy homolog isoform X1 [K05632; EC 2.3.2.26]
* DTX4 (104010527): E3 ubiquitin-protein ligase DTX4 [K06058; EC 2.3.2.27]
* DTX1 (104010555): E3 ubiquitin-protein ligase DTX1 [K06058; EC 2.3.2.27]
* DTX2 (104016102): probable E3 ubiquitin-protein ligase DTX2 [K06058; EC 2.3.2.27]
* DTX3L (104020210): E3 ubiquitin-protein ligase DTX3L [K06058; EC 2.3.2.27]
* ADAM17 (104013024): disintegrin and metalloproteinase domain-containing protein 17 [K06059; EC 3.4.24.86]
* PSEN1 (104020330): presenilin-1 isoform X1 [K04505; EC 3.4.23.-]
* PSEN2 (104019271): presenilin-2 [K04522; EC 3.4.23.-]
* NCSTN (104022802): nicastrin [K06171]
* 104009096: gamma-secretase subunit Aph-1b-like [K06172]
* 104015315: gamma-secretase subunit Aph-1b-like [K06172]
* MAML3 (104015981): mastermind-like protein 3 [K06061]
* MAML2 (104017372): mastermind-like protein 2 [K06061]
* MAML1 (104018456): mastermind-like protein 1 [K06061]
* EP300 (104021637): LOW QUALITY PROTEIN: histone acetyltransferase p300 [K04498; EC 2.3.1.48]
* CREBBP (104023464): CREB-binding protein [K04498; EC 2.3.1.48]
* KAT2A (104009923): histone acetyltransferase KAT2A [K06062; EC 2.3.1.48]
* KAT2B (104013963): histone acetyltransferase KAT2B [K06062; EC 2.3.1.48]
* SNW1 (104021053): SNW domain-containing protein 1 [K06063]
* 104012039: C-terminal-binding protein 2-like [K04496; EC 1.1.1.428]
* CTBP1 (104018549): C-terminal-binding protein 1 isoform X1 [K04496; EC 1.1.1.428]
* CTBP2 (104022082): C-terminal-binding protein 2 [K04496; EC 1.1.1.428]
* TLE1 (104013345): transducin-like enhancer protein 1 [K04497]
* TLE6 (104016269): transducin-like enhancer protein 6 isoform X1 [K04497]
* TLE3 (104017036): transducin-like enhancer protein 3 isoform X1 [K04497]
* TLE4 (104020885): LOW QUALITY PROTEIN: transducin-like enhancer protein 4 [K04497]
* NCOR2 (104020962): nuclear receptor corepressor 2 [K06065]
* CIRSR (104010009): corepressor interacting with RBPJ 1 [K06066]
* SPEN (104011237): msx2-interacting protein [K25100]
* HDAC2 (104008583): histone deacetylase 2 [K06067; EC 3.5.1.98]
* HDAC1 (104017768): histone deacetylase 1 [K06067; EC 3.5.1.98]
* ATXN1 (104021811): ataxin-1 [K23616]
* ATXN1L (104023603): ataxin-1-like [K23616]

This pathway is Notch signaling pathway - Nipponia nippon (crested ibis).
KEGG pathway nni04330
Class: Environmental Information Processing > Signal transduction

The Notch signaling pathway is an evolutionarily conserved, intercellular signaling mechanism essential for proper embryonic development in all metazoan organisms in the Animal kingdom. The Notch proteins (Notch1-Notch4 in vertebrates) are single-pass receptors that are activated by the Delta (or Delta-like) and Jagged/Serrate families of membrane-bound ligands. They are transported to the plasma membrane as cleaved, but otherwise intact polypeptides. Interaction with ligand leads to two additional proteolytic cleavages that liberate the Notch intracellular domain (NICD) from the plasma membrane. The NICD translocates to the nucleus, where it forms a complex with the DNA binding protein CSL, displacing a histone deacetylase (HDAc)-co-repressor (CoR) complex from CSL. Components of an activation complex, such as MAML1 and histone acetyltransferases (HATs), are recruited to the NICD-CSL complex, leading to the transcriptional activation of Notch target genes.
